phytate degradation I

Organism: Aquilegia coerulea
Source: AcoeruleaCyc enzyme list, placed on PMN pathways by enzyme name (computationally predicted pathway/genome database)

Reactions in order:
1. phytate + H2O => D-myo-inositol (1,2,3,5,6) pentakisphosphate + phosphate (EC 3.1.3.26; RXN-7241)
   enzyme: myo-inositol-hexakisphosphate 4-phosphohydrolase, encoded by Aqcoe5G004700
2. D-myo-inositol (1,2,3,5,6) pentakisphosphate + H2O => D-myo-inositol (1,2,3,6) tetrakisphosphate + phosphate (RXN-7247)
   no enzyme is linked to this step in the database
3. D-myo-inositol (1,2,3,6) tetrakisphosphate + H2O => D-myo-inositol (1,2,3) trisphosphate + phosphate (RXN-7248)
   no enzyme is linked to this step in the database
4. D-myo-inositol (1,2,3) trisphosphate + H2O => D-myo-inositol (1,2) bisphosphate + phosphate (EC 3.1.3.62; RXN-7250)
   no enzyme is linked to this step in the database
5. D-myo-inositol (1,2,3,6) tetrakisphosphate + H2O => D-myo-inositol (1,2,6) trisphosphate + phosphate (RXN-7249)
   no enzyme is linked to this step in the database
   follows step 2
6. phytate + H2O => D-myo-inositol (1,2,4,5,6)-pentakisphosphate + phosphate (EC 3.1.3.8; RXN0-1001)
   enzyme: 3-phytase, encoded by Aqcoe2G218600, Aqcoe1G152400
7. D-myo-inositol (1,2,4,5,6)-pentakisphosphate + H2O => D-myo-inositol (1,2,5,6) tetrakisphosphate + phosphate (RXN-7243)
   no enzyme is linked to this step in the database
8. D-myo-inositol (1,2,3,5,6) pentakisphosphate + H2O => D-myo-inositol (1,2,5,6) tetrakisphosphate + phosphate (RXN-7242)
   no enzyme is linked to this step in the database
   follows step 1
9. D-myo-inositol (1,2,5,6) tetrakisphosphate + H2O => D-myo-inositol (1,2,6) trisphosphate + phosphate (RXN-7244)
   no enzyme is linked to this step in the database
   follows step 7
10. D-myo-inositol (1,2,6) trisphosphate + H2O => D-myo-inositol (1,2) bisphosphate + phosphate (RXN-7245)
   no enzyme is linked to this step in the database
   follows step 5
11. D-myo-inositol (1,2) bisphosphate + H2O => 1D-myo-inositol 1-monophosphate + phosphate (EC 3.1.3; RXN-7251)
   no enzyme is linked to this step in the database
   follows step 4
12. H2O + 1D-myo-inositol 1-monophosphate => myo-inositol + phosphate (EC 3.1.3.25; RXN0-5408)
   no enzyme is linked to this step in the database
13. D-myo-inositol (1,2) bisphosphate + H2O => 1D-myo-inositol 2-monophosphate + phosphate (EC 3.1.3.62; RXN-7246)
   no enzyme is linked to this step in the database
   follows step 4, 10
14. 1D-myo-inositol 2-monophosphate + H2O => myo-inositol + phosphate (EC 3.1.3.25; RXN-7253)
   no enzyme is linked to this step in the database

Genes (3): Aqcoe5G004700, Aqcoe2G218600, Aqcoe1G152400

Identifier: PWY-4702
Pathway class: Phytate Degradation
Evidence in the reference record: experimental
References: PMID 10879469, 12405789

Summary (from the reference record of this pathway):
General Information: Phytate (phytic acid) is the most abundant myo-inositol phosphate (hexakisphosphate) in plant cells. Phytate serves as a storage form of myo-inositol, phosphate and mineral nutrients for utilization during seed germination and seedling growth. It is deposited within single-membrane storage organelles referred to as protein bodies and is usually present as mixed complexes with minerals (K+, Mg2+, Ca2+, Fe2+, Zn2+) known as phytin [PMID 11590064, 8744268]. Up to 80% of the total seed phosphorus is stored in phytin [PMID 15700415]. Although phytate is found in large quantities in seeds, it is also present in other plant tissues and organs such as pollen, roots, tuber and turions (for review see [PMID 14568069]). The potential of phytate to form very stable complexes with mineral and proteins confers upon this molecule its notorious antinutritional properties. Humans and monogastric animals lack the hydrolytic phytases in their digestive tract. Therefore, the high concentrations of phytate in food grains and its ability to chelate mineral cations compromise mineral absorption. Undigested phytate in animal waste also contributes to eutrophication and environmental phosphorus pollution [PMID 11590064, 11906835]. The degradation of phytate is achieved by a group of enzymes called phytases which have been mostly studied in microorganisms and plants. Phytases belong to a special class of phosphomonoesterases and are capable of initiating the stepwise release of phosphate from phytate. Phytases are used to reduce the level of phosphate pollution in areas of intensive animal production. Addition of adequate amounts of microbial phytases in animal feed improves the utilization of phosphate from phytate, allowing for a reduction in inorganic phosphate supplementation in the diets for simple-stomached animals. As a result, the fecal phosphate excretion of these animals may be reduced by up to 50%. Finally, phytases can improve the nutritional value of plant-based foods (especially grains) by increasing the availability of the minerals chelated in phytin. This Pathway in Plants: The degradation of phytate into myo-inositol phosphate intermediates and, finally, myo-inositol, is performed by phytases which catalyze the removal of all the phosphate residues of the phytate molecule in a sequential order. Each myo-inositol intermediate is released from the enzyme and may become a substrate for further hydrolysis [PMID 12405789]. To date two main types of phytases have been described: 3-phytases (myo-inositol hexakisphosphate 3-phosphorylase, EC 3.1.3.8) and 4-phytases (myo-inositol hexakisphosphate 6-phosphorylase, EC 3.1.3.26), which lead to the production of Ins(1,2,4,5,6)P5 and Ins(1,2,3,5,6)P5, respectively, from phytate. The main phytate degradation route elucidated in legumes, cereals, Saccharomyces cerevisiae and Pseudomonas, then, goes from the conversion of either of these two compounds to Ins(1,2,5,6)P4, Ins(1,2,6)P3 and Ins(1,2)P2 [PMID 12405789]. A minor route proceeds through the dephosphorylation of Ins(1,2,3,5,6)P5 to Ins(1,2,3,6)P4. This minor branch results from lesser activities from the same enzymes involved in the catalysis of the reaction of the main branch, rather than that of the activity of a different set of enzymes [PMID 12405789, 10879469]. Note on Inositol Phosphates: Inositol phosphates containing the (1,2,3)-trisphosphate cluster are iron-binding antioxidants [PMID 9034232], and Ins(1,2,3,6)P4 has a structure that is moderately effective in opening calcium channels [PMID 9160166, 8141257]. In addition, Ins(1,2,6)P3 has anti-inflammatory and antisecretory properties.
